MapMan bin: Carbohydrate metabolism > nucleotide sugar biosynthesis > UDP-D-glucose 4-epimerase
Species: Ceratophyllum demersum
Database: MapMan bin assignment (PLAZA 5.0)
Identifier: 3.13.8
Parent bin: Carbohydrate metabolism > nucleotide sugar biosynthesis

Genes assigned to this bin (3):
- CDE02G0693
- CDE02G4380
- CDE09G0815
